Organism: Aspergillus piperis CBS 112811. Proteins placed by automatic annotation (unreviewed entries).

Sub-pathway: 2-hydroxy-3-oxobutyl phosphate from D-ribulose 5-phosphate
Step 1 of 1: 3,4-dihydroxy-2-butanone-4-phosphate synthase (EC 4.1.99.12). Genes: BO85DRAFT_66557 (A0A8G1VKY4)
  D-ribulose 5-phosphate = (2S)-2-hydroxy-3-oxobutyl phosphate + formate + H(+) [RHEA:18457]

Sub-pathway: riboflavin from 2-hydroxy-3-oxobutyl phosphate and 5-amino-6-(D-ribitylamino)uracil
Step 1 of 2: 6,7-dimethyl-8-ribityllumazine synthase (EC 2.5.1.78). Genes: BO85DRAFT_211992 (A0A8G1VG47)
  (2S)-2-hydroxy-3-oxobutyl phosphate + 5-amino-6-(D-ribitylamino)uracil = 6,7-dimethyl-8-(1-D-ribityl)lumazine + phosphate + 2 H2O + H(+) [RHEA:26152]

Pathway: riboflavin biosynthesis (cofactor biosynthesis) in Aspergillus piperis CBS 112811.
